Organism: Acipenser ruthenus. Proteins placed by automatic annotation (unreviewed entries).

Other members. Genes: EOD39_11631 (A0A444UNB4), EOD39_19018 (A0A444UZ79)

Pathway: L-histidine degradation into L-glutamate (amino-acid degradation) in Acipenser ruthenus.
